Carnitine metabolism in Palleronia caenipelagi

Class: Amine and polyamine metabolism. Proteins placed by automatic annotation (unreviewed entries).

Member: carnitine 3-dehydrogenase (EC 1.1.1.108). Genes: FEV53_01515 (A0A547QA40)
  carnitine + NAD(+) = 3-dehydrocarnitine + NADH + H(+) [RHEA:19265]
